Fatty acid biosynthesis in Methylobacterium terricola

Class: Lipid metabolism. Proteins placed by automatic annotation (unreviewed entries).

Member: enoyl-[acyl-carrier-protein] reductase (NADH) (EC 1.3.1.9). Genes: fabI (FF100_27065, A0A5C4L9L9), fabI (FF100_06670, A0A5C4LNQ6)
  a 2,3-saturated acyl-[ACP] + NAD(+) = a (2E)-enoyl-[ACP] + NADH + H(+) [RHEA:10240]
Member: beta-ketoacyl-[acyl-carrier-protein] synthase III (EC 2.3.1.180). Genes: fabH (FF100_03545, A0A5C4LR95)
  malonyl-[ACP] + acetyl-CoA + H(+) = 3-oxobutanoyl-[ACP] + CO2 + CoA [RHEA:12080]
Member: 3-hydroxyacyl-[acyl-carrier-protein] dehydratase (EC 4.2.1.59); trans-2-decenoyl-[acyl-carrier-protein] isomerase (EC 5.3.3.14). Genes: fabA (FF100_06660, A0A5C4LMX8)
  a (3R)-hydroxyacyl-[ACP] = a (2E)-enoyl-[ACP] + H2O [RHEA:13097]
  (3R)-hydroxydecanoyl-[ACP] = (2E)-decenoyl-[ACP] + H2O [RHEA:41860]
  (2E)-decenoyl-[ACP] = (3Z)-decenoyl-[ACP] [RHEA:23568]
Member: 3-oxoacyl-[acyl-carrier-protein] reductase (EC 1.1.1.100). Genes: fabG (FF100_35845, A0A5C4L7K1)
  a (3R)-hydroxyacyl-[ACP] + NADP(+) = a 3-oxoacyl-[ACP] + NADPH + H(+) [RHEA:17397]
Member: beta-ketoacyl-[acyl-carrier-protein] synthase I (EC 2.3.1.41); beta-ketoacyl-[acyl-carrier-protein] synthase II (EC 2.3.1.179). Genes: fabF (FF100_35835, A0A5C4L4T3)
  a fatty acyl-[ACP] + malonyl-[ACP] + H(+) = a 3-oxoacyl-[ACP] + holo-[ACP] + CO2 [RHEA:22836]
  (9Z)-hexadecenoyl-[ACP] + malonyl-[ACP] + H(+) = 3-oxo-(11Z)-octadecenoyl-[ACP] + holo-[ACP] + CO2 [RHEA:55040]
Other members. Genes: acpP (FF100_35840, A0A5C4L5Z6), FF100_23855 (A0A5C4LFA6), accB (FF100_02550, A0A5C4LT14)
